Organism: Magnetospirillum aberrantis SpK. Proteins placed by automatic annotation (unreviewed entries).

Sub-pathway: 7,8-diaminononanoate from 8-amino-7-oxononanoate (SAM route)
Step 1 of 1: adenosylmethionine--8-amino-7-oxononanoate transaminase (EC 2.6.1.62). Genes: bioA (G4223_05490, A0A7C9QSH3)
  (8S)-8-amino-7-oxononanoate + S-adenosyl-L-methionine = S-adenosyl-4-methylsulfanyl-2-oxobutanoate + (7R,8S)-7,8-diammoniononanoate [RHEA:16861]

Sub-pathway: biotin from 7,8-diaminononanoate
Step 1 of 2: dethiobiotin synthase (EC 6.3.3.3). Genes: bioD (G4223_05485, A0A7C9QT13)
  (7R,8S)-7,8-diammoniononanoate + CO2 + ATP = (4R,5S)-dethiobiotin + ADP + phosphate + 3 H(+) [RHEA:15805]
Step 2 of 2: biotin synthase (EC 2.8.1.6). Genes: bioB (G4223_05465, A0A7C9UY84)
  (4R,5S)-dethiobiotin + (sulfur carrier)-SH + 2 reduced [2Fe-2S]-[ferredoxin] + 2 S-adenosyl-L-methionine = (sulfur carrier)-H + biotin + 2 5'-deoxyadenosine + 2 L-methionine + 2 oxidized [2Fe-2S]-[ferredoxin] [RHEA:22060]

Pathway: biotin biosynthesis (cofactor biosynthesis) in Magnetospirillum aberrantis SpK.
